Organism: Yoonia maritima. Proteins placed by automatic annotation (unreviewed entries).

Sub-pathway: glycine from L-serine
Step 1 of 1: glycine hydroxymethyltransferase (EC 2.1.2.1). Genes: glyA (CLV80_102241, A0A2T0W373)
  (6R)-5,10-methylene-5,6,7,8-tetrahydrofolate + glycine + H2O = (6S)-5,6,7,8-tetrahydrofolate + L-serine [RHEA:15481]

Pathway: glycine biosynthesis (amino-acid biosynthesis) in Yoonia maritima.
